Organism: Arabidopsis thaliana
Source: MapMan bin assignment (PLAZA 5.0)

Genes assigned to this bin (1):
- Lhca6 (PSI type II chlorophyll a/b-binding protein (Lhca2*1))

MapMan bin: Photosynthesis > photophosphorylation > photosystem I > LHC-I complex > component LHCa6
Identifier: 1.1.4.1.6
Parent bin: Photosynthesis > photophosphorylation > photosystem I > LHC-I complex
